MapMan bin: Cytoskeleton organisation > nuclear dynamics > nuclear movement > SUN-WIP cytoskeleton-nucleoskeleton-linker complex
Species: Malus domestica
Database: MapMan bin assignment (PLAZA 5.0)
Identifier: 20.4.2.1
Parent bin: Cytoskeleton organisation > nuclear dynamics > nuclear movement
Child terms with annotated genes: Cytoskeleton organisation > nuclear dynamics > nuclear movement > SUN-WIP cytoskeleton-nucleoskeleton-linker complex > inner nuclear envelope component Cter-SUN (2); Cytoskeleton organisation > nuclear dynamics > nuclear movement > SUN-WIP cytoskeleton-nucleoskeleton-linker complex > outer nuclear envelope component WIP (2)

Cytoskeleton organisation > nuclear dynamics > nuclear movement > SUN-WIP cytoskeleton-nucleoskeleton-linker complex > inner nuclear envelope component Cter-SUN (2):
MD07G1053000, MD02G1266700

Cytoskeleton organisation > nuclear dynamics > nuclear movement > SUN-WIP cytoskeleton-nucleoskeleton-linker complex > outer nuclear envelope component WIP (2):
- MD03G1043100
- MD11G1046100
